Organism: Oenanthe oenanthe. Proteins placed by automatic annotation (unreviewed entries).

Sub-pathway: isopentenyl diphosphate from (R)-mevalonate
Step 1 of 3: mevalonate kinase (EC 2.7.1.36). Genes: Mvk (OENOEN_R13340, A0A7L1E1R7)
  (R)-mevalonate + ATP = (R)-5-phosphomevalonate + ADP + H(+) [RHEA:17065]

Not placed at a step:
Other members. Genes: Pmvk (OENOEN_R10536, A0A7L1DQU7)

Pathway: isopentenyl diphosphate biosynthesis via mevalonate pathway (isoprenoid biosynthesis) in Oenanthe oenanthe.
